# Cell cycle organisation > mitosis and meiosis > metaphase to anaphase transition > Anaphase-Promoting Complex/Cyclosome (APC/C)-dependent ubiquitination > APC/C E3 ubiquitin protein ligase complex > arc lamp subcomplex > component APC6

Organism: Triticum dicoccoides
Source: MapMan bin assignment (PLAZA 5.0)

Genes assigned to this bin (2):
- TRIDC4AG009930
- TRIDC4BG040750

Identifier: 13.3.3.1.1.2.2
Parent bin: Cell cycle organisation > mitosis and meiosis > metaphase to anaphase transition > Anaphase-Promoting Complex/Cyclosome (APC/C)-dependent ubiquitination > APC/C E3 ubiquitin protein ligase complex > arc lamp subcomplex
